Metabolic network rhea_METKA of Methanopyrus kandleri (strain AV19 / DSM 6324 / JCM 9639 / NBRC 100938): one group of reactions.

- phosphoglycerate mutase (2,3-diphosphoglycerate-independent): (2R)-2-phosphoglycerate <=> (2R)-3-phosphoglycerate [generic compartment 1]. Genes: MK_RS06370
- tRNA pseudouridine(38-40) synthase: uridine(38/39/40) in tRNA <=> pseudouridine(38/39/40) in tRNA [generic compartment 1]. Genes: MK_RS04695
- tRNA pseudouridine(55) synthase: uridine(55) in tRNA <=> pseudouridine(55) in tRNA [generic compartment 1]. Genes: MK_RS08775 or MK_RS00715
- tRNA pseudouridine(13) synthase: uridine(13) in tRNA <=> pseudouridine(13) in tRNA [generic compartment 1]. Genes: truD
- phosphoglucosamine mutase: alpha-D-glucosamine 6-phosphate <=> alpha-D-glucosamine 1-phosphate [generic compartment 1]. Genes: glmM
- glutamate-1-semialdehyde 2,1-aminomutase: (S)-4-amino-5-oxopentanoate <=> 5-aminolevulinate [generic compartment 1]. Genes: hemL

Group: Isomerases: intramolecular transferases (EC 5.4)
